Organism: Portunus trituberculatus. Proteins placed by automatic annotation (unreviewed entries).

Sub-pathway: myo-inositol from D-glucose 6-phosphate
Step 1 of 2: inositol-3-phosphate synthase (EC 5.5.1.4). Genes: isyna1-b_1 (E2C01_082235, A0A5B7J4C4)
  D-glucose 6-phosphate = 1D-myo-inositol 3-phosphate [RHEA:10716]

Pathway: myo-inositol biosynthesis (polyol metabolism) in Portunus trituberculatus.
